# beta-Alanine metabolism - Kovacikia minuta
KEGG pathway kov00410
Organism: Kovacikia minuta (Prokaryotes > Bacteria > Cyanobacteriota > Kovacikia)
Derived from the reference map by orthology, which does not show that the pathway is active here.
Class: Metabolism > Metabolism of other amino acids

Reactions
* 3-Oxopropanoate => Acetyl-CoA. 3-Oxopropanoate + CoA + NAD+ <=> Acetyl-CoA + CO2 + NADH + H+ (R00705, EC 1.2.1.18, 1.2.1.27). Catalysed by malonate-semialdehyde dehydrogenase (acetylating) / methylmalonate-semialdehyde dehydrogenase: K9N68_22050.
* 3-Oxopropanoate => Acetyl-CoA. 3-Oxopropanoate + CoA + NADP+ <=> Acetyl-CoA + CO2 + NADPH + H+ (R00706, EC 1.2.1.18). Catalysed by malonate-semialdehyde dehydrogenase (acetylating) / methylmalonate-semialdehyde dehydrogenase: K9N68_22050.
* beta-Alanine => Pantothenate. ATP + (R)-Pantoate + beta-Alanine <=> AMP + Diphosphate + Pantothenate (R02473, EC 6.3.2.1). Catalysed by pantoate ligase / CMP/dCMP kinase: K9N68_22015.
* L-Aspartate => beta-Alanine. L-Aspartate <=> beta-Alanine + CO2 (R00489, EC 4.1.1.11). Catalysed by aspartate 1-decarboxylase: K9N68_20815.
* 3-Ureidopropionate <=> beta-Alanine. 3-Ureidopropionate + H2O <=> beta-Alanine + CO2 + Ammonia (R00905, EC 3.5.1.6). Catalysed by beta-ureidopropionase / N-carbamoyl-L-amino-acid hydrolase: K9N68_12515.
